Protein homeostasis > proteolysis > serine-type peptidase activities > S8-class protease (subtilisin) families > protease (SBT3)
Panicum hallii, MapMan bin assignment (PLAZA 5.0)

Identifier: 19.4.2.1.3
Parent bin: Protein homeostasis > proteolysis > serine-type peptidase activities > S8-class protease (subtilisin) families

Genes assigned to this bin (2):
- Pahal.9G598100
- Pahal.2G342200
